Mycobacterium intracellulare subsp. chimaera 852
================================================

Carbohydrate-active enzymes of this genome, by CAZy family (locus or protein name [GenBank protein]).
Taxonomy ID: 222805
Lineage: cellular organisms; Bacteria; Bacillati; Actinomycetota; Actinomycetes; Mycobacteriales; Mycobacteriaceae; Mycobacterium; Mycobacterium avium complex (MAC); Mycobacterium intracellulare
Glycoside Hydrolases (GH) in 43 proteins; GlycosylTransferases (GT) in 53 proteins; Carbohydrate Esterases (CE) in 18 proteins; Carbohydrate-Binding Modules (CBM) in 5 proteins

GH3
  LFT50_26135 [UCN09388.1]
  LFT50_26565 [UCN09463.1]
GH5
  LFT50_01505 [UCN09953.1]
  LFT50_11865 [UCN12228.1]
GH6
  LFT50_01485 [UCN09950.1]
GH13
  LFT50_17170 (TreY) [UCN07789.1]
  LFT50_14590 [UCN07333.1]
  LFT50_27110 (TreS) [UCN09559.1]
  LFT50_08365 [UCN11126.1]
  LFT50_09100 [UCN11254.1]
GH15
  LFT50_16455 [UCN07665.1]
  LFT50_09475 [UCN12190.1]
GH16
  LFT50_14195 [UCN07259.1]
  LFT50_25740 [UCN09318.1]
GH23
  LFT50_28385 [UCN12846.1]
  LFT50_27845 [UCN12739.1]
GH38
  LFT50_23965 [UCN09001.1]
GH57
  LFT50_20550 [UCN08395.1]
GH65
  LFT50_23170 [UCN08857.1]
GH76
  LFT50_25480 [UCN09270.1]
GH77
  LFT50_15035 (MalQ) [UCN07415.1]
GH92
  LFT50_24155 [UCN09034.1]
GH178
  LFT50_14115 [UCN07244.1]
GH183
  LFT50_06095 [UCN10720.1]
  LFT50_01815 [UCN10005.1]
GHnc
  LFT50_06715 [UCN10828.1]
  LFT50_05885 [UCN10685.1]
  LFT50_03525 [UCN10316.1]
  LFT50_27675 [UCN09664.1]
  LFT50_14495 [UCN07316.1]
  LFT50_07835 [UCN11033.1]
  LFT50_03000 [UCN12080.1]
  LFT50_20225 [UCN12360.1]
  LFT50_06805 [UCN12146.1]
  LFT50_09210 [UCN11269.1]
  LFT50_28715 [UCN12882.1]
  LFT50_13785 [UCN12041.1]
  LFT50_08860 [UCN11215.1]
  LFT50_14100 [UCN07241.1]
GT1
  LFT50_17430 [UCN07838.1]
  LFT50_07140 [UCN10905.1]
  LFT50_20655 [UCN08414.1]
  LFT50_17460 [UCN07844.1]
  LFT50_06630 (fragment) [UCN10812.1]
  LFT50_17455 [UCN07843.1]
  LFT50_06635 (fragment) [UCN10813.1]
  LFT50_17435 [UCN07839.1]
  LFT50_19335 [UCN08177.1]
  LFT50_14065 [UCN07234.1]
GT2
  LFT50_23780 (MftF) [UCN08966.1]
  LFT50_01130 [UCN09889.1]
  LFT50_24530 [UCN09100.1]
  LFT50_01265 [UCN09914.1]
  LFT50_25245 [UCN09228.1]
  LFT50_02240 [UCN10080.1]
  LFT50_22475 [UCN08732.1]
GT4
  LFT50_21575 [UCN08573.1]
  LFT50_06605 [UCN10807.1]
  LFT50_24425 [UCN09082.1]
  LFT50_26325 [UCN09421.1]
  LFT50_07775 (GlgA) [UCN11021.1]
  LFT50_24815 (MshA) [UCN09152.1]
  LFT50_18620 [UCN08054.1]
  LFT50_05275 [UCN10575.1]
  LFT50_12205 (PimB) [UCN11790.1]
  LFT50_11425 [UCN11650.1]
  LFT50_20555 [UCN12368.1]
  LFT50_14105 [UCN07242.1]
GT20
  LFT50_02930 [UCN10211.1]
GT28
  LFT50_12365 (MurG) [UCN11815.1]
GT35
  LFT50_08370 (GlgP) [UCN11127.1]
GT39
  LFT50_06550 [UCN12142.1]
GT51
  LFT50_02025 (Pona2) [UCN10045.1]
  LFT50_00360 [UCN09750.1]
GT53
  LFT50_01225 [UCN09906.1]
  LFT50_01200 (EmbB) [UCN09901.1]
  LFT50_01205 [UCN09902.1]
GT81
  LFT50_07755 [UCN11017.1]
GT83
  LFT50_25735 [UCN09317.1]
  LFT50_16790 [UCN12310.1]
GT85
  LFT50_01230 [UCN09907.1]
GT87
  LFT50_12240 [UCN11796.1]
  LFT50_07515 [UCN12154.1]
GT89
  LFT50_01145 [UCN09892.1]
GT119
  LFT50_12360 (FtsW) [UCN11814.1]
  LFT50_00115 [UCN09707.1]
GTnc
  LFT50_05265 (fragment) [UCN10573.1]
  LFT50_05270 (fragment) [UCN10574.1]
  LFT50_19005 (AftC) [UCN08120.1]
  LFT50_06640 [UCN12144.1]
GTnc+GT4
  LFT50_06645 [UCN10814.1]
CE1
  LFT50_14485 [UCN07314.1]
  LFT50_01150 [UCN09893.1]
  LFT50_27095 [UCN09556.1]
  LFT50_01155 [UCN12513.1]
CE4
  LFT50_07105 [UCN10898.1]
CE5
  LFT50_23410 [UCN08899.1]
  LFT50_01695 [UCN09988.1]
  LFT50_27295 [UCN09592.1]
  LFT50_13850 [UCN12269.1]
  LFT50_13875 [UCN12271.1]
  LFT50_23415 [UCN12424.1]
  LFT50_22785 [UCN12412.1]
  LFT50_14125 [UCN12274.1]
  LFT50_11595 [UCN11682.1]
  LFT50_14010 [UCN07223.1]
CE9
  LFT50_22910 (NagA) [UCN08810.1]
CE14
  LFT50_07570 (MshB) [UCN10985.1]
  LFT50_07045 (McA) [UCN10888.1]
CBM2
  LFT50_13815 [UCN12047.1]
CBM48+GH13
  LFT50_21720 (GlgX) [UCN08599.1]
  LFT50_17175 (TreZ) [UCN07790.1]
  LFT50_17165 (GlgX) [UCN07788.1]
  LFT50_08360 (GlgB) [UCN11125.1]